A KEGG organism pathway
Organism: Micropterus salmoides (largemouth bass) (Eukaryotes > Animals > Fishes > other Teleostei)
Derived from the reference map by orthology, which does not show that the pathway is active here.

[Genes]
* mcm5 (119883540): DNA replication licensing factor MCM5 [K02209; EC 5.6.2.3]
* mcm7 (119888562): DNA replication licensing factor MCM7 [K02210; EC 5.6.2.3]
* mcm4 (119902010): LOW QUALITY PROTEIN: DNA replication licensing factor MCM4 [K02212; EC 5.6.2.3]
* pola1 (119908909): DNA polymerase alpha catalytic subunit [K02320; EC 2.7.7.7]
* pola2 (119888544): DNA polymerase alpha subunit B [K02321]
* pole (119884212): DNA polymerase epsilon catalytic subunit A [K02324; EC 2.7.7.7]
* pole2 (119910204): DNA polymerase epsilon subunit 2 [K02325; EC 2.7.7.7]
* pole3 (119890203): DNA polymerase epsilon subunit 3 [K02326; EC 2.7.7.7]
* pold1 (119886637): DNA polymerase delta catalytic subunit [K02327; EC 2.7.7.7]
* pold2 (119891127): DNA polymerase delta subunit 2 [K02328]
* mcm2 (119886261): DNA replication licensing factor MCM2 [K02540; EC 5.6.2.3]
* mcm3 (119909106): DNA replication licensing factor MCM3 [K02541; EC 5.6.2.3]
* mcm6 (119902445): DNA replication licensing factor MCM6 [K02542; EC 5.6.2.3]
* prim1 (119905286): DNA primase small subunit [K02684; EC 2.7.7.102]
* prim2 (119917365): DNA primase large subunit [K02685]
* ssbp1 (119918177): single-stranded DNA-binding protein, mitochondrial [K03111]
* rnaseh1 (119908721): ribonuclease H1 isoform X1 [K03469; EC 3.1.26.4]
* pold3 (119901721): DNA polymerase delta subunit 3 [K03504]
* pold4 (119899853): DNA polymerase delta subunit 4 [K03505]
* pole4 (119900741): DNA polymerase epsilon subunit 4 [K03506; EC 2.7.7.7]
* zgc:110269 (119902291): flap endonuclease-1 [K04799; EC 3.1.-.-]
* fen1 (119907960): flap endonuclease-1 [K04799; EC 3.1.-.-]
* 119891324: proliferating cell nuclear antigen [K04802]
* 119909679: proliferating cell nuclear antigen [K04802]
* rpa1 (119882687): replication protein A 70 kDa DNA-binding subunit [K07466]
* 119895247: replication protein A 70 kDa DNA-binding subunit-like isoform X1 [K07466]
* rpa2 (119897303): replication protein A 32 kDa subunit isoform X1 [K10739]
* 119907149: replication protein A 32 kDa subunit-like isoform X1 [K10739]
* rpa3 (119907146): replication protein A 14 kDa subunit [K10740]
* dna2 (119890181): DNA replication ATP-dependent helicase/nuclease DNA2 [K10742; EC 5.6.2.3, 3.1.-.-]
* rnaseh2a (119899181): ribonuclease H2 subunit A [K10743; EC 3.1.26.4]
* rnaseh2b (119904311): ribonuclease H2 subunit B [K10744]
* rnaseh2c (119889425): ribonuclease H2 subunit C [K10745]
* lig1 (119901744): DNA ligase 1 [K10747; EC 6.5.1.1, 6.5.1.6, 6.5.1.7]
* rfc1 (119899077): replication factor C subunit 1 [K10754]
* 119908239: replication factor C subunit 1 [K10754]
* rfc4 (119901257): replication factor C subunit 2/4 [K10755]
* rfc2 (119905060): replication factor C subunit 2/4 [K10755]
* rfc5 (119891808): replication factor C subunit 3/5 [K10756]
* rfc3 (119895718): replication factor C subunit 3/5 [K10756]

This pathway is DNA replication - Micropterus salmoides (largemouth bass).
KEGG pathway msam03030
Class: Genetic Information Processing > Replication and repair
